Clusters of the STRING functional association network
Organism: Aciduliprofundum boonei T469

Mixed, incl. Haloacid dehalogenase-like hydrolase, and AAA domain: ABOO_RS01370, ABOO_RS01375, ABOO_RS02620, ABOO_RS02630, ABOO_RS02635, ABOO_RS08120, ABOO_RS05450
Mixed, incl. Elp3/MiaA/NifB-like, radical SAM core domain, and Domain in cystathionine beta-synthase and other proteins.: ABOO_RS00350, ABOO_RS00355, ABOO_RS00515, ABOO_RS00520, ABOO_RS03450, ABOO_RS03455, ABOO_RS03460, ABOO_RS03465, ABOO_RS03470, glyS, ABOO_RS03675, ABOO_RS03680, ABOO_RS03685, ABOO_RS05725, ABOO_RS05730, ABOO_RS07200, ABOO_RS07205, ABOO_RS07210, ABOO_RS07220, ABOO_RS07225, ABOO_RS07235
Mixed, incl. Elp3/MiaA/NifB-like, radical SAM core domain, and Domain in cystathionine beta-synthase and other proteins.: ABOO_RS00350, ABOO_RS00355, ABOO_RS00515, ABOO_RS00520, ABOO_RS03450, ABOO_RS03455, ABOO_RS03460, ABOO_RS03465, ABOO_RS03470, glyS, ABOO_RS03675, ABOO_RS03680, ABOO_RS03685
Mixed, incl. B12 binding domain, and Anion transmembrane transport: ABOO_RS03450, ABOO_RS03455, ABOO_RS03460, ABOO_RS03465, ABOO_RS03470
Mixed, incl. Methyltransferase domain 25, and TOPRIM domain: ABOO_RS07200, ABOO_RS07205, ABOO_RS07210, ABOO_RS07225, ABOO_RS07235
Mixed, incl. Fatty acid biosynthetic process, and Nucleoside monophosphate catabolic process: ABOO_RS01855, ABOO_RS01860, ABOO_RS01865, ABOO_RS01870, ABOO_RS01875
Mixed, incl. Formamide metabolic process, and Arginine and proline metabolism: speB, ABOO_RS00610, ABOO_RS01420, ABOO_RS01435, speE, ABOO_RS02320, lat, speH, bpsA, pdaD, Aboo_0502, ABOO_RS03485, ABOO_RS03490, hutH, ABOO_RS04535, ABOO_RS04540, hutI, ABOO_RS06780, ABOO_RS07390, guaD, hutU
Mixed, incl. Arginine and proline metabolism, and Aminotransferase class-III: speB, ABOO_RS00610, ABOO_RS01420, speE, ABOO_RS02320, lat, speH, bpsA, pdaD, Aboo_0502, ABOO_RS03485, ABOO_RS03490, ABOO_RS06780
Amine metabolic process, and Arginine and proline metabolism: speB, speE, speH, bpsA, pdaD
Aminotransferase class-III, and Carbon-nitrogen hydrolase: ABOO_RS02320, lat, ABOO_RS03485, ABOO_RS03490, ABOO_RS06780
Formamide metabolic process: hutH, ABOO_RS04535, ABOO_RS04540, hutI, hutU
Mixed, incl. Helicase HerA, central domain, and Calcium ion binding: ABOO_RS00100, ABOO_RS03765, ABOO_RS03770, ABOO_RS03775, ABOO_RS03780
Mixed, incl. PhoU domain, and ABC3 transporter permease protein domain: taw2, ABOO_RS00070, ABOO_RS00075, ABOO_RS02390, ABOO_RS02395, taw1, ABOO_RS02405, ABOO_RS02410, ABOO_RS02415, ABOO_RS04690, ABOO_RS04695, hppA, ABOO_RS04710, taw3, ABOO_RS07490, ABOO_RS07495, ABOO_RS07500, ABOO_RS07505, ABOO_RS07510, ABOO_RS07515
Mixed, incl. PhoU domain, and Mechanosensitive ion channel: ABOO_RS04690, ABOO_RS04695, hppA, ABOO_RS04710, ABOO_RS07490, ABOO_RS07495, ABOO_RS07500, ABOO_RS07505, ABOO_RS07510, ABOO_RS07515
PhoU domain, and Mechanosensitive ion channel: ABOO_RS04690, ABOO_RS04695, hppA, ABOO_RS04710, ABOO_RS07515
Mixed, incl. ABC3 transporter permease protein domain, and ATPases associated with a variety of cellular activities: ABOO_RS07490, ABOO_RS07495, ABOO_RS07500, ABOO_RS07505, ABOO_RS07510
Mixed, incl. tRNA processing, and Transglutaminase-like: taw2, ABOO_RS00070, ABOO_RS00075, ABOO_RS02390, ABOO_RS02395, taw1, ABOO_RS02405, ABOO_RS02410, ABOO_RS02415, taw3
Mixed, incl. Transglutaminase-like, and Radical SAM superfamily: taw2, ABOO_RS00070, ABOO_RS00075, taw1, taw3
Mixed, incl. ABC3 transporter permease protein domain, and DNA-(apurinic or apyrimidinic site) endonuclease activity: ABOO_RS02390, ABOO_RS02395, ABOO_RS02405, ABOO_RS02410, ABOO_RS02415
Mostly uncharacterized, incl. Sulfur metabolism, and Peptidase M20: ABOO_RS00155, ABOO_RS00160, ABOO_RS00165, ABOO_RS00295, ABOO_RS00865, ABOO_RS00870, hypD, ABOO_RS00880, ABOO_RS00885, ABOO_RS00890, ABOO_RS00895, ABOO_RS00900, ABOO_RS00905, ABOO_RS00910, ABOO_RS00915, ABOO_RS00920, ABOO_RS00975, ABOO_RS01195, ABOO_RS01200, sat, ABOO_RS01210, ABOO_RS01215, cysC, ABOO_RS01225, ABOO_RS01230, ABOO_RS01235, ABOO_RS04165, ABOO_RS04170, ABOO_RS04750, ABOO_RS06035, ABOO_RS06225, ABOO_RS07275, ABOO_RS07280, ABOO_RS07285, ABOO_RS07290, ABOO_RS07295
Mixed, incl. Sulfur metabolism, and DHH family: ABOO_RS00155, ABOO_RS00160, ABOO_RS00165, ABOO_RS01200, sat, ABOO_RS01210, ABOO_RS01215, cysC, ABOO_RS01225, ABOO_RS01230, ABOO_RS01235, ABOO_RS04750, ABOO_RS06035, ABOO_RS06225, ABOO_RS07275, ABOO_RS07280, ABOO_RS07285, ABOO_RS07290, ABOO_RS07295
Mixed, incl. DHH family, and Citrate transporter: ABOO_RS01200, ABOO_RS01210, ABOO_RS01215, ABOO_RS01225, ABOO_RS01230, ABOO_RS01235
Mixed, incl. Peptidase M20, and Hexosyltransferase activity: ABOO_RS07275, ABOO_RS07280, ABOO_RS07285, ABOO_RS07290, ABOO_RS07295
Mostly uncharacterized, incl. Peptidase M42, and Anion transmembrane transport: ABOO_RS00865, ABOO_RS00870, hypD, ABOO_RS00880, ABOO_RS00885, ABOO_RS00890, ABOO_RS00895, ABOO_RS00905, ABOO_RS00910, ABOO_RS00915, ABOO_RS00920, ABOO_RS00975, ABOO_RS01195
Mixed, incl. Peptidase M42, and Anion transmembrane transport: ABOO_RS00865, ABOO_RS00870, hypD, ABOO_RS00880, ABOO_RS00885, ABOO_RS00890
Ribosomal subunit, and Elongation factor Tu domain 2: rps12, rps10, infB, rps2, rps13, ABOO_RS07045, rpl13, rps9, rps5, ABOO_RS07630, ABOO_RS07670, ABOO_RS07680
Mixed, incl. Chromosome segregation, and DNA repair: ABOO_RS01155, ABOO_RS01160, ABOO_RS01165, secG, ABOO_RS01175, ABOO_RS01180, ABOO_RS03695, kptA, ABOO_RS04580, ABOO_RS05545, ABOO_RS05550, scpB, ABOO_RS05930, ABOO_RS05940, ABOO_RS05945, ABOO_RS06945, ABOO_RS06950, ABOO_RS06955, smc, ABOO_RS06965, ABOO_RS06980, ABOO_RS06985, ABOO_RS07135, ABOO_RS07140, ABOO_RS07145
Mixed, incl. Chromosome segregation, and THUMP domain: kptA, ABOO_RS04580, ABOO_RS05545, ABOO_RS05550, scpB, ABOO_RS06945, ABOO_RS06950, ABOO_RS06955, smc, ABOO_RS06965, ABOO_RS06980, ABOO_RS06985, ABOO_RS07135, ABOO_RS07140, ABOO_RS07145
Mixed, incl. Chromosome segregation, and P-loop containing region of AAA domain: scpB, ABOO_RS06945, ABOO_RS06950, ABOO_RS06955, smc, ABOO_RS06965
Mixed, incl. Deacetylase activity, and Helicase HerA, central domain: ABOO_RS06980, ABOO_RS06985, ABOO_RS07135, ABOO_RS07140, ABOO_RS07145
Mixed, incl. DNA repair, and Peroxidase: ABOO_RS01155, ABOO_RS01160, ABOO_RS01165, secG, ABOO_RS01175, ABOO_RS01180
Mixed, incl. Metallo-beta-lactamase, and Sugar (and other) transporter: ABOO_RS00635, ABOO_RS00645, ABOO_RS00650, ABOO_RS00655, ABOO_RS00660, ABOO_RS00780, trm14, ABOO_RS01485, ABOO_RS01490, ABOO_RS01495, ABOO_RS01680, ABOO_RS02580, ABOO_RS02585, ABOO_RS02590, ABOO_RS03040, ABOO_RS04070, ABOO_RS05900, ABOO_RS06785, ABOO_RS06805, ABOO_RS06815, ABOO_RS06820, rnz, ABOO_RS07835
Mixed, incl. Metallo-beta-lactamase, and Putative small multi-drug export: ABOO_RS00635, ABOO_RS00645, ABOO_RS00650, ABOO_RS00655, ABOO_RS00660, ABOO_RS00780, trm14, ABOO_RS01680, ABOO_RS04070, ABOO_RS05900, rnz
Mixed, incl. Beta-Casp domain, and Helix-turn-helix diphteria tox regulatory element: ABOO_RS00635, ABOO_RS00645, ABOO_RS00650, ABOO_RS00655, ABOO_RS01680
Mixed, incl. Sugar (and other) transporter, and Cobalt ion transmembrane transporter activity: ABOO_RS02580, ABOO_RS02585, ABOO_RS02590, ABOO_RS03040, ABOO_RS07835
Mixed, incl. Antioxidant activity, and Rubrerythrin: ABOO_RS00530, sfsA, ABOO_RS04380, ABOO_RS04385, ABOO_RS04390, rd, ABOO_RS04400, bcp, ABOO_RS04410, ABOO_RS04415, ABOO_RS04420, ABOO_RS04425, ABOO_RS04430, ABOO_RS04435, ABOO_RS04440, ABOO_RS04445, ABOO_RS04450, hflX
Mixed, incl. Iron ion binding, and FMN binding: sfsA, ABOO_RS04380, ABOO_RS04385, ABOO_RS04390, rd, ABOO_RS04400, bcp, ABOO_RS04410, ABOO_RS04415, ABOO_RS04420, ABOO_RS04425, ABOO_RS04430
Iron ion binding, and FMN binding: ABOO_RS04385, rd, ABOO_RS04400, ABOO_RS04410, ABOO_RS04415, ABOO_RS04420
Mixed, incl. Cation/H+ exchanger, and AMP catabolic process: ABOO_RS07880, ABOO_RS01630, ABOO_RS01635, ABOO_RS01640, ABOO_RS01645, ABOO_RS01650, ABOO_RS01660, ABOO_RS01665, ABOO_RS01670, ABOO_RS01675
Mixed, incl. Cation/H+ exchanger, and Pro-kumamolisin, activation domain: ABOO_RS01630, ABOO_RS01635, ABOO_RS01640, ABOO_RS01645, ABOO_RS01650
